A KEGG organism pathway
Organism: Sciurus carolinensis (gray squirrel) (Eukaryotes > Animals > Mammals > Rodents)
Derived from the reference map by orthology, which does not show that the pathway is active here.

## Interactions and regulation (reference wiring, genes placed by orthology)
* Lfng/Rfng/Mfng activates and inhibits Notch1 group (Notch1, Notch2, Notch3, Notch4).
* Notch1 group activates Dtx4 group (Dtx4, Dtx2, Dtx3, Dtx1, Dtx3l).
* Dll3/Dll4/Dll1 activates Notch1 group.
* Jag1/Jag2 activates and inhibits Notch1 group.
* Adam17 activates Notch1 group.
* Numbl/Numb inhibits Notch1 group.
* Itch inhibits Notch1 group by ubiquitination.
* The complex of Aph1b + Psen1/Psen2 + Psenen + Ncstn activates Notch1 group.
* Dvl1/Dvl2/Dvl3 inhibits Notch1 group.

## Genes
* Dvl1 (124961693): segment polarity protein dishevelled [K02353]
* Dvl2 (124981030): segment polarity protein dishevelled [K02353]
* Dvl3 (124993254): segment polarity protein dishevelled [K02353]
* Notch1 (124964328): Notch 1 [K02599]
* Ctbp2 (124985845): C-terminal-binding protein 2 isoform X1 [K04496; EC 1.1.1.428]
* Ctbp1 (124994884): C-terminal-binding protein 1 isoform X1 [K04496; EC 1.1.1.428]
* Tle1 (124964206): groucho [K04497]
* 124964320: groucho [K04497]
* Tle7 (124966303): groucho [K04497]
* Tle2 (124968307): groucho [K04497]
* Tle6 (124969067): groucho [K04497]
* Tle3 (124976143): groucho [K04497]
* Crebbp (124969981): CREB-binding protein isoform X1 [K04498; EC 2.3.1.48]
* Ep300 (124982357): histone acetyltransferase p300 isoform X1 [K04498; EC 2.3.1.48]
* Psen1 (124976090): presenilin-1 isoform X1 [K04505; EC 3.4.23.-]
* Psen2 (124962040): presenilin-2 isoform X1 [K04522; EC 3.4.23.-]
* Itch (124976070): LOW QUALITY PROTEIN: E3 ubiquitin-protein ligase Itchy homolog [K05632; EC 2.3.2.26]
* Lfng (124970295): beta-1,3-N-acetylglucosaminyltransferase lunatic fringe isoform X1 [K05948; EC 2.4.1.222]
* Rfng (124978941): beta-1,3-N-acetylglucosaminyltransferase radical fringe isoform X1 [K05948; EC 2.4.1.222]
* Mfng (124983959): beta-1,3-N-acetylglucosaminyltransferase manic fringe [K05948; EC 2.4.1.222]
* Dll3 (124967352): delta-like protein 3 isoform X1 [K06051]
* Dll4 (124976817): delta-like protein 4 [K06051]
* Dll1 (124988244): delta-like protein 1 isoform X1 [K06051]
* Jag1 (124977608): jagged-1 [K06052]
* 124969264: LOW QUALITY PROTEIN: transcription factor HES-1-like [K06054]
* Hes5 (124986714): hairy and enhancer of split 5 [K06055]
* Ptcra (124989299): pre T-cell antigen receptor alpha [K06056]
* Numbl (124967563): numb-like protein isoform X1 [K06057]
* Numb (124977082): protein numb homolog isoform X1 [K06057]
* Dtx4 (124958691): E3 ubiquitin-protein ligase DTX4 isoform X1 [K06058; EC 2.3.2.27]
* Dtx2 (124970356): probable E3 ubiquitin-protein ligase DTX2 isoform X1 [K06058; EC 2.3.2.27]
* Dtx3 (124981892): probable E3 ubiquitin-protein ligase DTX3 isoform X1 [K06058; EC 2.3.2.27]
* Dtx1 (124991712): E3 ubiquitin-protein ligase DTX1 isoform X1 [K06058; EC 2.3.2.27]
* Dtx3l (124993006): E3 ubiquitin-protein ligase DTX3L-like [K06058; EC 2.3.2.27]
* Adam17 (124962735): disintegrin and metalloproteinase domain-containing protein 17 isoform X1 [K06059; EC 3.4.24.86]
* Kat2b (124968608): LOW QUALITY PROTEIN: histone acetyltransferase KAT2B-like [K06062; EC 2.3.1.48]
* Kat2a (124979680): histone acetyltransferase KAT2A isoform X1 [K06062; EC 2.3.1.48]
* Snw1 (124976197): SNW domain-containing protein 1 [K06063]
* Ncor2 (124991947): nuclear receptor corepressor 2 isoform X1 [K06065]
* Cirsr (124979867): CBF1 interacting corepressor [K06066]
* Hdac1 (124960595): histone deacetylase 1 [K06067; EC 3.5.1.98]
* Hdac2 (124988795): histone deacetylase 2 [K06067; EC 3.5.1.98]
* Psenen (124966428): presenilin enhancer 2 [K06170]
* Ncstn (124978259): nicastrin [K06171]
* Aph1b (124977796): gamma-secretase subunit APH-1B-like isoform X1 [K06172]
* Hey2 (124989775): hairy/enhancer-of-split related with YRPW motif protein 2 [K09091]
* Hey1 (124989877): hairy/enhancer-of-split related with YRPW motif protein 1 isoform X1 [K09091]
* Notch2 (124982689): neurogenic locus notch homolog protein 2 isoform X1 [K20994]
* Notch3 (124968760): Notch 3 [K20995]
* Notch4 (124988287): Notch 4 [K20996]
* Jag2 (124977088): jagged-2 [K21635]
* Atxn1l (124966591): ataxin-1-like isoform X1 [K23616]
* Atxn1 (124988312): ataxin-1 [K23616]
* Spen (124965244): LOW QUALITY PROTEIN: msx2-interacting protein-like [K25100]
* Nrarp (124964515): Notch-regulated ankyrin repeat-containing protein [K26480]

This pathway is Notch signaling pathway - Sciurus carolinensis (gray squirrel).
KEGG pathway ncar04330
Class: Environmental Information Processing > Signal transduction

The Notch signaling pathway is an evolutionarily conserved, intercellular signaling mechanism essential for proper embryonic development in all metazoan organisms in the Animal kingdom. The Notch proteins (Notch1-Notch4 in vertebrates) are single-pass receptors that are activated by the Delta (or Delta-like) and Jagged/Serrate families of membrane-bound ligands. They are transported to the plasma membrane as cleaved, but otherwise intact polypeptides. Interaction with ligand leads to two additional proteolytic cleavages that liberate the Notch intracellular domain (NICD) from the plasma membrane. The NICD translocates to the nucleus, where it forms a complex with the DNA binding protein CSL, displacing a histone deacetylase (HDAc)-co-repressor (CoR) complex from CSL. Components of an activation complex, such as MAML1 and histone acetyltransferases (HATs), are recruited to the NICD-CSL complex, leading to the transcriptional activation of Notch target genes.
